A KEGG organism pathway
Organism: Dehalogenimonas sp. WBC-2 (Prokaryotes > Bacteria > Chloroflexota > Dehalogenimonas)
The steps and any description are KEGG's general ones. This genome's genes are matched to them by orthology.

Genes
- DGWBC_0240: DNA polymerase I [K02335; EC 2.7.7.7]
- DGWBC_0242: formamidopyrimidine-DNA glycosylase [K10563; EC 3.2.2.23, 4.2.99.18]
- DGWBC_0440: DNA-3-methyladenine glycosylase [K01246; EC 3.2.2.20]
- DGWBC_0951: endonuclease III [K10773; EC 3.2.2.-, 4.2.99.18]
- recJ (DGWBC_1014): single-stranded-DNA-specific exonuclease RecJ [K07462; EC 3.1.-.-]
- DGWBC_1021: DNA ligase [K01972; EC 6.5.1.2]
- DGWBC_1354: uracil-DNA glycosylase family 4 [K21929; EC 3.2.2.27]
- DGWBC_1469: endonuclease IV [K01151; EC 3.1.21.2]

This pathway is Base excision repair - Dehalogenimonas sp. WBC-2.
KEGG pathway dew03410
Class: Genetic Information Processing > Replication and repair

Base excision repair (BER) is the predominant DNA damage repair pathway for the processing of small base lesions, derived from oxidation and alkylation damages. BER is normally defined as DNA repair initiated by lesion-specific DNA glycosylases and completed by either of the two sub-pathways: short-patch BER where only one nucleotide is replaced and long-patch BER where 2-13 nucleotides are replaced. Each sub-pathway of BER relies on the formation of protein complexes that assemble at the site of the DNA lesion and facilitate repair in a coordinated fashion. This process of complex formation appears to provide an increase in specificity and efficiency to the BER pathway, thereby facilitating the maintenance of genome integrity by preventing the accumulation of highly toxic repair intermediates.
